# Hepatitis C - Ovis aries (sheep)
KEGG pathway oas05160
Organism: Ovis aries (sheep) (Eukaryotes > Animals > Mammals > Artiodactyla)
Projected from a reference pathway through KEGG orthologs, so not all of it need apply to this organism.
Class: Human Diseases > Infectious disease: viral

Hepatitis C virus (HCV) is a major cause of chronic liver disease. The HCV employ several strategies to perturb host cell immunity. After invasion, HCV RNA genome functions directly as an mRNA in the cytoplasm of the host cell and forms membrane-associated replication complexes along with non-structural proteins. Viral RNA can trigger the RIG-I pathway and interferon production during this process. Translated HCV protein products regulate immune response to inhibit the action of interferon. HCV core and NS5A proteins appear to be the most important molecules with regulatory functions that modulate transcription, cellular proliferation, and apoptosis.

[Interactions and regulation (reference wiring, genes placed by orthology)]
Key: -> activation, -| inhibition, => induced expression, =| repressed expression, --- binding, -+- dissociation, ..> indirect effect, -/- lost interaction, ... state change.
2-5A -> 101109915 [OAS]/101112122 [OAS]/105602911 [OAS]; RNASEL
RIGI -> MAVS
MAVS -> CHUK/IKBKB/IKBKG (indirect effect)
MAVS --- TRAF3
TRAF3 -> the complex of TBK1 + IKBKE (indirect effect)
the complex of TBK1 + IKBKE -> IRF3/IRF7 (phosphorylation)
IRF3/IRF7 => IFN1 group (IFN1, 101102963 [IFNA], 101103872 [IFNA], 101105135 [IFNA], 101105632 [IFNA], 101111435 [IFNA], 105601948 [IFNA], 114112827 [IFNA], 114113084 [IFNA], 114113089 [IFNA], 114113090 [IFNA], 121818512 [IFNA], 101103376 [IFNB], 101103623 [IFNB], 101103702 [IFNB], 114112819 [IFNB], 114112830 [IFNB], 114112835 [IFNB], 114112840 [IFNB], 114112883 [IFNB], 114113004 [IFNB], 114113016 [IFNB], 114113206 [IFNB], 121818657 [IFNB]); IFNG; TNF; CXCL10
CHUK/IKBKB/IKBKG phosphorylates NFKBIA
NFKB1/RELA -+- NFKBIA
NFKB1/RELA => TNF; CXCL10
EIF2AK2 -> IFIT1; EIF2S1/101102204 [EIF2S1]/105603981 [EIF2S1]
EIF2AK2 -> CHUK/IKBKB/IKBKG (phosphorylation)
IFIT1 -| EIF3E
TLR3 -> TICAM1
TICAM1 -> TRAF3; the complex of TRAF6 + RIPK1
IFN1 group -> the complex of IFNAR1 + IFNAR2
the complex of IFNAR1 + IFNAR2 --- JAK1/TYK2
JAK1/TYK2 -> STAT1/STAT2 (phosphorylation)
STAT1/STAT2 --- IRF9
IRF9 => 101109915 [OAS]/101112122 [OAS]/105602911 [OAS]; EIF2AK2; IFIT1; IRF7; MX1/MX2; RSAD2
SOCS3 -| STAT1/STAT2
EGFR --- GRB2/114110058 [GRB2]
GRB2/114110058 [GRB2] --- SOS2/SOS1
SOS2/SOS1 -> HRAS group (HRAS, KRAS, NRAS, 114114919 [HRAS])
HRAS group -> BRAF/RAF1/ARAF
BRAF/RAF1/ARAF -> MAP2K1/MAP2K2
MAP2K1/MAP2K2 -> MAPK1/MAPK3 (phosphorylation)
PIK3R2 group (PIK3R2, PIK3R1, PIK3R3, PIK3CB, PIK3CA, PIK3CD) -> Phosphatidylinositol-3,4,5-trisphosphate
Phosphatidylinositol-3,4,5-trisphosphate -> AKT1/AKT3/AKT2 (phosphorylation)
AKT1/AKT3/AKT2 -| GSK3B; BAD; CDKN1A (phosphorylation)
GSK3B -| CTNNB1
PPP2R1B group (PPP2R1B, PPP2R1A, PPP2R2C, PPP2R2A, PPP2R2B, PPP2CB, PPP2CA, 101109519 [PPP2R1], 114111443 [PPP2R1], 101108352 [PPP2C]) -| STAT1/STAT2 (indirect effect)
PIAS1 -| STAT1/STAT2
YWHAB group (YWHAB, YWHAQ, YWHAZ, YWHAE, YWHAG, YWHAH, 101105269 [YWHAB_Q_Z], 101115653 [YWHAB_Q_Z], 106991506 [YWHAB_Q_Z], 114115591 [YWHAB_Q_Z]) -| BRAF/RAF1/ARAF
TNF -> TNFRSF1A
TNFRSF1A --- TRADD
TRADD -> TRAF2; FADD
TRAF2 -> CHUK/IKBKB/IKBKG (indirect effect)
CHUK/IKBKB/IKBKG -> NFKBIA
FADD -> CASP8
CASP8 -> BID; CASP3
BID -> BAX; BAK1
BAK1 -> 101104844 [CYC] group (101104844 [CYC], 101107359 [CYC], 101110611 [CYC], 101111101 [CYC], 101113375 [CYC], 101117527 [CYC], 101118037 [CYC], 101123328 [CYC], 105602596 [CYC], 105603035 [CYC], 106990092 [CYC], 106990363 [CYC], 114108777 [CYC], 114113248 [CYC], 114115222 [CYC], 114115598 [CYC], 114115604 [CYC], 114115652 [CYC], 114117847 [CYC])
101104844 [CYC] group -> CASP9
CASP9 -> CASP3
BAX -> 101104844 [CYC] group
TP53 => CDKN1A
CDKN1A -| CDK2/CDK4/CDK6
CDK2/CDK4/CDK6 -> RB1
RB1 -+- E2F1/E2F2/E2F3
PSME3/105611653 [PSME3]/114114126 [PSME3] -> the complex of RXRA + NR1H3
the complex of RXRA + NR1H3 => CCND1; CDK4; MYC
the complex of RXRA + PPARA => CCND1; CDK4; MYC
FASLG -> FAS
FAS -> FADD
CFLAR -| CASP8
APAF1 --- CASP9

[Genes]
PIK3CB (101109759): phosphatidylinositol 4,5-bisphosphate 3-kinase catalytic subunit beta isoform [K00922; EC 2.7.1.153]
PIK3CA (101110015): phosphatidylinositol 4,5-bisphosphate 3-kinase catalytic subunit alpha isoform [K00922; EC 2.7.1.153]
PIK3CD (101117348): phosphatidylinositol 4,5-bisphosphate 3-kinase catalytic subunit delta isoform isoform X3 [K00922; EC 2.7.1.153]
RNASEL (101103495): 2-5A-dependent ribonuclease [K01165]
APAF1 (100135699): apoptotic protease-activating factor 1 isoform X2 [K02084]
CDK4 (100144756): cyclin-dependent kinase 4 [K02089; EC 2.7.11.22]
CDK6 (100144761): cyclin-dependent kinase 6 isoform X1 [K02091; EC 2.7.11.22]
CTNNB1 (100294600): catenin beta-1 [K02105]
BAD (780444): bcl2-associated agonist of cell death [K02158]
BAX (443059): apoptosis regulator BAX isoform X1 [K02159]
CASP3 (443031): caspase-3 isoform X1 [K02187; EC 3.4.22.56]
CDK2 (100216433): cyclin-dependent kinase 2 [K02206; EC 2.7.11.22]
FADD (101116783): FAS-associated death domain protein [K02373]
NFKB1 (101108228): nuclear factor NF-kappa-B p105 subunit isoform X2 [K02580]
PIK3R2 (101111546): phosphatidylinositol 3-kinase regulatory subunit beta isoform X2 [K02649]
PIK3R1 (101121455): phosphatidylinositol 3-kinase regulatory subunit alpha isoform X3 [K02649]
PIK3R3 (101123247): phosphatidylinositol 3-kinase regulatory subunit gamma isoform X1 [K02649]
HRAS (101104357): GTPase HRas isoform X1 [K02833]
114114919: GTPase HRas-like [K02833]
RIPK1 (101110186): receptor-interacting serine/threonine-protein kinase 1 isoform X1 [K02861; EC 2.7.11.1]
GSK3B (100169938): glycogen synthase kinase-3 beta [K03083; EC 2.7.11.26]
SOS2 (101102732): son of sevenless homolog 2 isoform X1 [K03099]
SOS1 (101118865): son of sevenless homolog 1 isoform X2 [K03099]
TNF (443540): tumor necrosis factor [K03156]
TNFRSF1A (100135698): tumor necrosis factor receptor superfamily member 1A precursor [K03158]
TRADD (101111042): tumor necrosis factor receptor type 1-associated DEATH domain protein [K03171]
TRAF2 (101105235): TNF receptor-associated factor 2 [K03173; EC 2.3.2.27]
TRAF3 (100036758): TNF receptor-associated factor 3 isoform X1 [K03174]
TRAF6 (101107132): TNF receptor-associated factor 6 isoform X2 [K03175; EC 2.3.2.27]
101102204: translation initiation factor 2 subunit 1 [K03237]
EIF2S1 (101113414): eukaryotic translation initiation factor 2 subunit 1 [K03237]
105603981: translation initiation factor 2 subunit 1 [K03237]
EIF3E (101118881): eukaryotic translation initiation factor 3 subunit E isoform X2 [K03250]
PPP2R1B (101108511): serine/threonine-protein phosphatase 2A 65 kDa regulatory subunit A beta isoform isoform X2 [K03456]
101109519: serine/threonine-protein phosphatase 2A regulatory subunit A [K03456]
PPP2R1A (101115302): serine/threonine-protein phosphatase 2A 65 kDa regulatory subunit A alpha isoform [K03456]
114111443: serine/threonine-protein phosphatase 2A regulatory subunit A [K03456]
PPP2R2C (101102148): protein phosphatase 2, regulatory subunit B, gamma isoform X1 [K04354]
PPP2R2A (101110299): serine/threonine-protein phosphatase 2A 55 kDa regulatory subunit B alpha isoform isoform X5 [K04354]
PPP2R2B (101113409): serine/threonine-protein phosphatase 2A 55 kDa regulatory subunit B beta isoform isoform X6 [K04354]
EGFR (780479): epidermal growth factor receptor isoform X1 [K04361; EC 2.7.10.1]
GRB2 (101109893): growth factor receptor-bound protein 2 isoform X5 [K04364]
114110058: growth factor receptor-bound protein 2 [K04364]
BRAF (101107438): serine/threonine-protein kinase B-raf isoform X3 [K04365; EC 2.7.11.1]
RAF1 (101103190): RAF proto-oncogene serine/threonine-protein kinase [K04366; EC 2.7.11.1]
MAP2K1 (101123635): dual specificity mitogen-activated protein kinase kinase 1 isoform X2 [K04368; EC 2.7.12.2]
MAP2K2 (101113846): dual specificity mitogen-activated protein kinase kinase 2 isoform X1 [K04369; EC 2.7.12.2]
MAPK1 (101115485): mitogen-activated protein kinase 1 isoform X2 [K04371; EC 2.7.11.24]
MAPK3 (101123008): mitogen-activated protein kinase 3 [K04371; EC 2.7.11.24]
MYC (443447): myc proto-oncogene protein [K04377]
101108352: serine/threonine-protein phosphatase 2A catalytic subunit alpha isoform-like [K04382; EC 3.1.3.16]
PPP2CB (101114930): serine/threonine-protein phosphatase 2A catalytic subunit beta isoform [K04382; EC 3.1.3.16]
PPP2CA (443009): serine/threonine-protein phosphatase 2A catalytic subunit alpha isoform isoform X1 [K04382; EC 3.1.3.16]
FASLG (100135696): tumor necrosis factor ligand superfamily member 6 [K04389]
FAS (100144426): tumor necrosis factor receptor superfamily member 6 precursor [K04390]
CASP8 (101107334): caspase-8 isoform X1 [K04398; EC 3.4.22.61]
CASP9 (101110953): caspase-9 isoform X2 [K04399; EC 3.4.22.62]
TP53 (443421): cellular tumor antigen p53 [K04451]
AKT1 (100294652): RAC-alpha serine/threonine-protein kinase [K04456; EC 2.7.11.1]
AKT3 (101118462): RAC-gamma serine/threonine-protein kinase isoform X2 [K04456; EC 2.7.11.1]
AKT2 (101119242): RAC-beta serine/threonine-protein kinase [K04456; EC 2.7.11.1]
CHUK (101111143): inhibitor of nuclear factor kappa-B kinase subunit alpha isoform X1 [K04467; EC 2.7.11.10]
CCND1 (100144763): G1/S-specific cyclin-D1 [K04503]
IFNG (443396): interferon gamma precursor [K04687]
STAT3 (100294659): signal transducer and activator of transcription 3 isoform X10 [K04692]
IRF9 (101116656): interferon regulatory factor 9 isoform X3 [K04693]
SOCS3 (100294595): suppressor of cytokine signaling 3 [K04696]
PIAS1 (101104493): E3 SUMO-protein ligase PIAS1 isoform X2 [K04706; EC 2.3.2.-]
CFLAR (101106914): CASP8 and FADD-like apoptosis regulator isoform X1 [K04724]
BID (101117837): BH3-interacting domain death agonist isoform X2 [K04726]
NFKBIA (780520): NF-kappa-B inhibitor alpha [K04734]
RELA (101102191): transcription factor p65 [K04735]
IFNAR1 (443126): interferon alpha/beta receptor 1 precursor [K05130]
IFNAR2 (443363): interferon alpha/beta receptor 2 precursor [K05131]
TLR3 (554258): toll-like receptor 3 precursor [K05401]
TBK1 (101110830): serine/threonine-protein kinase TBK1 [K05410; EC 2.7.11.10]
IRF3 (780485): interferon regulatory factor 3 [K05411]
101102963: interferon alpha-H-like [K05414]
101103872: interferon alpha-2-like [K05414]
101105135: interferon alpha-H [K05414]
101105632: interferon alpha-H-like [K05414]
101111435: interferon alpha-H-like [K05414]
105601948: interferon alpha-H-like [K05414]
114112827: interferon alpha-3-like [K05414]
114113084: interferon alpha-14-like [K05414]
114113089: interferon alpha-2-like [K05414]
114113090: interferon alpha-H-like [K05414]
121818512: interferon alpha-2-like [K05414]
IFN1 (492823): interferon alpha-1 [K05414]
101103376: interferon beta-2-like [K05415]
101103623: interferon beta-2 [K05415]
101103702: interferon beta-2-like [K05415]
114112819: interferon beta-2-like [K05415]
114112830: interferon beta-2-like [K05415]
114112835: interferon beta-2-like [K05415]
114112840: interferon beta-2-like [K05415]
114112883: interferon beta-2 [K05415]
114113004: interferon beta-2-like [K05415]
114113016: interferon beta-2-like [K05415]
114113206: interferon beta-2-like [K05415]
121818657: interferon beta-2-like [K05415]
TICAM1 (101111016): TIR domain-containing adapter molecule 1 [K05842]
CLDN7 (100462658): claudin-7 precursor [K06087]
CLDN19 (101102362): claudin-19 [K06087]
CLDN16 (101105382): claudin-16 isoform X1 [K06087]
CLDN8 (101106811): claudin-8 [K06087]
CLDN22 (101107665): claudin-22 [K06087]
CLDN10 (101107876): claudin-10 [K06087]
CLDN12 (101109008): claudin-12 [K06087]
CLDN14 (101109068): claudin-14 isoform X1 [K06087]
CLDN18 (101112106): claudin-18 isoform X2 [K06087]
CLDN11 (101113649): claudin-11 [K06087]
CLDN25 (101114210): putative claudin-25 [K06087]
CLDN5 (101115864): claudin-5 [K06087]
CLDN9 (101117039): claudin-9 [K06087]
CLDN6 (101117294): claudin-6 [K06087]
CLDN15 (101121229): claudin-15 isoform X1 [K06087]
CLDN20 (106990125): claudin-20 [K06087]
106990148: putative claudin-24 [K06087]
CLDN23 (114110977): claudin-23 [K06087]
CLDN34 (121818242): claudin-34 [K06087]
CLDN1 (780473): claudin-1 [K06087]
CLDN17 (780474): claudin-17 [K06087]
CLDN2 (780475): claudin-2 [K06087]
CLDN3 (780476): claudin-3 [K06087]
CLDN4 (780477): claudin-4 [K06087]
OCLN (101118304): occludin [K06088]
CD81 (100147790): CD81 antigen [K06508]
RB1 (100144755): retinoblastoma-associated protein isoform X1 [K06618]
E2F3 (101121809): transcription factor E2F3 isoform X1 [K06620]
CDKN1A (100302083): cyclin-dependent kinase inhibitor 1 [K06625]
YWHAE (443300): 14-3-3 protein epsilon isoform X2 [K06630]
PSME3 (101106185): proteasome activator complex subunit 3 isoform X1 [K06698]
105611653: proteasome activator complex subunit 3-like [K06698]
114114126: proteasome activator complex subunit 3-like [K06698]
IKBKB (780484): inhibitor of nuclear factor kappa-B kinase subunit beta isoform X2 [K07209; EC 2.7.11.10]
IKBKG (101107332): NF-kappa-B essential modulator isoform X3 [K07210]
IKBKE (101116923): inhibitor of nuclear factor kappa-B kinase subunit epsilon isoform X1 [K07211; EC 2.7.11.10]
PPARA (443457): peroxisome proliferator-activated receptor alpha isoform X2 [K07294]
KRAS (101114005): GTPase KRas isoform X1 [K07827]
NRAS (101102438): GTPase NRas [K07828]
RXRA (114113852): retinoic acid receptor RXR-alpha isoform X2 [K08524]
NR1H3 (101116762): oxysterols receptor LXR-alpha isoform X2 [K08536]
101104844: cytochrome c-like [K08738]
101107359: cytochrome c [K08738]
101110611: cytochrome c-like [K08738]
101111101: cytochrome c-like [K08738]
101113375: cytochrome c-like [K08738]
101117527: cytochrome c [K08738]
101118037: cytochrome c-like [K08738]
101123328: cytochrome c-like [K08738]
105602596: cytochrome c-like [K08738]
105603035: cytochrome c-like [K08738]
106990092: cytochrome c [K08738]
106990363: cytochrome c-like [K08738]
114108777: cytochrome c [K08738]
114113248: cytochrome c-like [K08738]
114115222: cytochrome c [K08738]
114115598: cytochrome c-like [K08738]
114115604: cytochrome c-like [K08738]
114115652: cytochrome c-like [K08738]
114117847: cytochrome c-like [K08738]
ARAF (100305131): serine/threonine-protein kinase A-Raf [K08845; EC 2.7.11.1]
E2F2 (105606975): transcription factor E2F2 [K09389]
IRF7 (101103683): interferon regulatory factor 7 isoform X1 [K09447]
JAK1 (101110716): tyrosine-protein kinase JAK1 [K11217; EC 2.7.10.2]
TYK2 (101117248): non-receptor tyrosine-protein kinase TYK2 [K11219; EC 2.7.10.2]
STAT1 (100307049): signal transducer and activator of transcription 1-alpha/beta [K11220]
STAT2 (101108211): signal transducer and activator of transcription 2 isoform X1 [K11221]
LDLR (443535): low-density lipoprotein receptor isoform X2 [K12473]
RIGI (101107257): antiviral innate immune response receptor RIG-I [K12646; EC 5.6.2.6]
MAVS (101119838): mitochondrial antiviral-signaling protein isoform X1 [K12648]
CXCL10 (442997): C-X-C motif chemokine 10 precursor [K12671]
SCARB1 (101115654): scavenger receptor class B member 1 isoform X5 [K13885]
BAK1 (443062): bcl-2 homologous antagonist/killer [K14021]
101109915: 2'-5'-oligoadenylate synthase 2 isoform X1 [K14216; EC 2.7.7.84]
101112122: 2'-5'-oligoadenylate synthase 3-like isoform X2 [K14216; EC 2.7.7.84]
105602911: 2'-5'-oligoadenylate synthase 1 [K14216; EC 2.7.7.84]
IFIT1 (101102194): interferon-induced protein with tetratricopeptide repeats 1 [K14217]
MX1 (443146): interferon-induced GTP-binding protein Mx1 [K14754]
MX2 (780441): interferon-induced GTP-binding protein Mx2 [K14754]
RSAD2 (101115013): S-adenosylmethionine-dependent nucleotide dehydratase RSAD2 [K15045]
EIF2AK2 (101121673): interferon-induced, double-stranded RNA-activated protein kinase isoform X1 [K16195; EC 2.7.11.1]
101105269: 14-3-3 protein zeta/delta-like [K16197]
YWHAB (101110165): 14-3-3 protein beta/alpha [K16197]
101115653: 14-3-3 protein theta-like [K16197]
YWHAQ (101117574): 14-3-3 protein theta [K16197]
106991506: 14-3-3 protein zeta/delta-like [K16197]
114115591: 14-3-3 protein zeta/delta-like [K16197]
YWHAZ (780452): 14-3-3 protein zeta/delta [K16197]
YWHAG (101116012): 14-3-3 protein gamma [K16198]
YWHAH (443301): 14-3-3 protein eta isoform X2 [K16198]
E2F1 (101117526): transcription factor E2F1 [K17454]
